MapMan bin: Coenzyme metabolism > molybdenum cofactor biosynthesis
Species: Brassica napus
Database: MapMan bin assignment (PLAZA 5.0)
Identifier: 7.1
Parent bin: Coenzyme metabolism
Child terms with annotated genes: Coenzyme metabolism > molybdenum cofactor biosynthesis > precursor Z biosynthesis (4); Coenzyme metabolism > molybdenum cofactor biosynthesis > molybdopterin biosynthesis (11); Coenzyme metabolism > molybdenum cofactor biosynthesis > molybdenum ion insertion (2); Coenzyme metabolism > molybdenum cofactor biosynthesis > modification (2)

Coenzyme metabolism > molybdenum cofactor biosynthesis > precursor Z biosynthesis (4):
A03p17940, A09p69060, C03p21020, C08p53630

Coenzyme metabolism > molybdenum cofactor biosynthesis > molybdopterin biosynthesis (11):
- A02p09860
- A04p33060
- A05p03970
- A09p28840
- A10p12400
- C02p16390
- C03p67630
- C04p04720
- C04p70760
- C09p36640
- C09p45860

Coenzyme metabolism > molybdenum cofactor biosynthesis > molybdenum ion insertion (2):
- C03p11930
- A03p10390

Coenzyme metabolism > molybdenum cofactor biosynthesis > modification (2):
- A06p12540
- C05p14850
